Fatty acid beta-oxidation in Luteipulveratus halotolerans

Class: Lipid metabolism. Proteins placed by automatic annotation (unreviewed entries).

Member: 3-hydroxyacyl-CoA dehydrogenase (EC 1.1.1.35). Genes: VV01_07395 (A0A0L6CGT7), VV01_19300 (A0A0L6CML9)
  a (3S)-3-hydroxyacyl-CoA + NAD(+) = a 3-oxoacyl-CoA + NADH + H(+) [RHEA:22432]
